Organism: Vigna radiata
Source: PlantRegMap
Method: promoter motif matches that lie in conserved elements or pass the FunTFBS conservation filter

Targets with a functional binding site (FunTFBS) (22):
Vradi04g08590, Vradi08g23000, Vradi0263s00020, Vradi02g04910, Vradi01g05310, Vradi11g05870, Vradi0095s00020, Vradi02g06110, Vradi07g27840, Vradi04g02780, Vradi0332s00180, Vradi04g02440, Vradi0083s01090, Vradi11g13150, Vradi02g04060, Vradi01g12440, Vradi02g04070, Vradi08g09590, Vradi08g19420, Vradi0365s00010, Vradi11g08990, Vradi06g15010

Targets with a motif in a conserved element (36):
Vradi02g12220, Vradi08g07640, Vradi08g19890, Vradi01g04950, Vradi11g12650, Vradi03g06220, Vradi0385s00110, Vradi11g01870, Vradi08g18130, Vradi08g01650, Vradi07g05980, Vradi0111s00180, Vradi02g14330, Vradi10g07140, Vradi10g11820, Vradi03g03560, Vradi10g10400, Vradi0086s00470, Vradi05g17920, Vradi10g00960, Vradi06g02980, Vradi07g27010, Vradi05g13010, Vradi05g01260, Vradi06g14060,
Vradi08g04730, Vradi11g01710, Vradi0228s00070, Vradi02g13290, Vradi0259s00030, Vradi01g06570, Vradi07g23100, Vradi03g06700, Vradi05g16110, Vradi07g29690, Vradi01g09580

Regulon: Vradi05g05170 targets
